A pathway in Gallus gallus.

Steps of the pathway (the order is not curated; it follows the arrows of the diagram):
1. Diet -> Tryptophan
2. Tryptophan -> N-Formylkin (catalysed by IDO1, TDO2)
3. N-Formylkin -> L-Kynurenine
4. L-Kynurenine -> 3-HAA
5. 3-HAA -> ACMS
6. ACMS -> Quinolinic acid
7. ACMS => AMS (catalysed by ACMSD; Rhea 16558)
8. Quinolinic acid -> Nicotinic acid mononucleotide (catalysed by QPRT)
9. Nicotinic acid mononucleotide -> Nicotinic acid adenine dinucleotide (catalysed by NMNAT1)
10. Nicotinic acid adenine dinucleotide -> NAD (catalysed by NADSYN1)
11. NAD <-> NADH
12. NAD -> (SIRT1, CD38, BST1, PARP1, SIRT2, PARP4, PARP2, TNKS, TNKS2, SIRT3, SIRT4, SIRT5, SIRT6, SIRT7)
13. (SIRT1, CD38, BST1, PARP1, SIRT2, PARP4, PARP2, TNKS, TNKS2, SIRT3, SIRT4, SIRT5, SIRT6, SIRT7) -> Nicotinamide
14. Nicotinamide -> Nicotinamide mononucleotide (catalysed by NAMPTP1)
15. Nicotinamide mononucleotide -> NAD (catalysed by NMNAT1)
16. AMS -> [TCA cycle]
17. Diet -> Nicotinic acid
18. Nicotinic acid -> Nicotinic acid mononucleotide (catalysed by NAPRT)
19. Diet -> Nicotinamide riboside
20. Nicotinamide riboside -> Nicotinamide mononucleotide
21. Diet -> Nicotinamide

Gene products (20): SIRT1, NADSYN1, QPRT, TDO2, CD38, BST1, NMNAT1, ACMSD, NAMPTP1, NAPRT, PARP1, SIRT2, PARP4, TNKS, TNKS2, SIRT3, SIRT4, SIRT5, SIRT6, SIRT7

Small molecules: ACMS, Nicotinamide, Nicotinic acid, Tryptophan, L-Kynurenine, N-Formylkin, Nicotinic acid adenine dinucleotide, 3-HAA, Nicotinic acid mononucleotide, NADH, Nicotinamide mononucleotide, Nicotinamide riboside, AMS, Quinolinic acid, NAD

This is the pathway: NAD+ biosynthetic pathways
Gallus gallus pathway, WikiPathways WP3645
This pathway was inferred from Homo sapiens pathway WP3645.gpml (WP3645_r137654) with a 91.0% conversion rate.
Classified as: classic metabolic pathway; nicotinamide adenine dinucleotide biosynthesis, the salvage pathway; nicotinamide adenine dinucleotide biosynthetic pathway

NAD+ biosynthetic pathways. NAD+ levels are maintained by three independent pathways. First, the Preiss-Handler pathway uses dietary nicotinic acid and the enzyme nicotinic acid phosphoribosyltransferase (NAPRT) to generate NAMN, which is then transformed into NAAD by NAMN transferase (NMNAT). Three forms of this enzyme (NMNAT1, -2, and -3) have distinct subcellular localizations. The process is completed by the transformation of NAAD into NAD+ by NAD+ synthase (NADS). Second, the de novo synthesis pathway of NAD from tryptophan occurs through the kinurenine pathway (5). The first step in this pathway is the rate-limiting conversion of tryptophan to N-formylkinurenine (N-formylkin) by either IDO or TDO. Formylkinurenine is transformed into L-kinurenine (L-kin), 3-hydroxykinurenine, and 3-hydroxyanthranilic acid (3-HAA) and finally to ACMS. This compound can spontaneously condense and rearrange into quinolinic acid, which is transformed into NAMN, at which point it converges with the Preiss-Handler pathway. ACMS can also be decarboxylated into AMS by ACMS decarboxylase (ACMSD), leading to its oxidation into acetyl-CoA via the TCA cycle. Third, the NAD+ salvage pathway recycles the nicotinamide generated as a by-product of the enzymatic activities of NAD+-consuming enzymes: sirtuins, PARPs, and the cADPR synthases (CD38 and CD157). Initially, NAMPT recycles nicotinamide into NMN, which is then converted into NAD+ via the different NMNATs.

Proteins on this pathway have targeted assays available via the CPTAC Assay Portal.

Linked pathways: TCA cycle
Diagram labels: Preiss-Handler pathway; De novo biosynthesis pathway; Salvage pathway; NAD-consuming enzymes
References:
- Bogan KL et al. (2008) Nicotinic acid, nicotinamide, and nicotinamide riboside: a molecular evaluation of NAD+ precursor vitamins in human nutrition. Annu Rev Nutr. PMID 18429699
- Verdin E (2015) NAD+ in aging, metabolism, and neurodegeneration. Science. PMID 26785480